Organism: Kribbella solani. Proteins placed by automatic annotation (unreviewed entries).

Member: phenylacetate--CoA ligase (EC 6.2.1.30). Genes: HDA44_005527 (A0A841DZH6)
  2-phenylacetate + ATP + CoA = phenylacetyl-CoA + AMP + diphosphate [RHEA:20956]

Pathway: phenylacetate degradation (aromatic compound metabolism) in Kribbella solani.
